Lysine biosynthesis in Symbiobacterium thermophilum IAM 14863

Genome GCF_000009905.1 (Clostridia); 10 of 12 orthologous groups present.

- MetL1, Aspartate kinase (COG0527; EC 2.7.2.4): STH_RS07805 (WP_011195678.1, 406 aa), STH_RS08490 (WP_011195814.1, 421 aa)
- Asd, Aspartate-semialdehyde dehydrogenase (COG0136; EC 1.2.1.11): STH_RS07800 (WP_011195677.1, 337 aa)
- DapA, 4-hydroxy-tetrahydrodipicolinate synthase (COG0329; EC 4.3.3.7): STH_RS07810 (WP_011195679.1, 293 aa)
- DapB, 4-hydroxy-tetrahydrodipicolinate reductase (COG0289; EC 1.17.1.8): STH_RS07785 (WP_011195674.1, 254 aa)
- AbgB, N-acetyldiaminopimelate deacetylase (COG1473; EC 3.5.1.47): STH_RS05855 (WP_043713569.1, 398 aa), STH_RS08510 (WP_070105449.1, 440 aa)
- DapF, Diaminopimelate epimerase (COG0253; EC 5.1.1.7): STH_RS01205 (WP_043712980.1, 274 aa)
- LysA, Diaminopimelate decarboxylase (COG0019; EC 4.1.1.20): STH_RS09110 (WP_011195938.1, 443 aa)
- ARO8, 2-aminoadipate aminotransferase (COG1167; EC 2.6.1.39): STH_RS13710 (WP_011196873.1, 489 aa)
- LysX, LysW-2-aminoadipate ligase (COG0189; EC 6.3.2.43): STH_RS18205 (WP_148205448.1, 287 aa)
- Saccharopine reductase, EC 1.5.1.10 (COG1748): STH_RS07210 (WP_011195555.1, 299 aa)
Not found in this genome: DapD (COG2171), Lys2b (COG3320)
